EMBL GEMs Polaribacter irgensii 23 P: Glycine, serine, alanine, and threonine metabolism
Organism: Polaribacter irgensii 23 P
3 reactions and 2 genes.
The model file names no subsystems; reactions are grouped by the subsystem or pathway that their identifiers have in BiGG, VMH, KEGG or MetaCyc, so a group may be only a fragment of its pathway.

1. Glycine C acetyltransferase  irreversible (GLYATi), EC 2.3.1.37
   L-2-Amino-3-oxobutanoate + Coenzyme A => Acetyl-CoA + Glycine  (cytosol)
   Genes: WP_004569670.1

2. L-allo-Threonine Aldolase (THRA2i), EC 4.1.2.5
   L-Allo-threonine => Acetaldehyde + Glycine  (cytosol)
   Genes: WP_004570664.1

3. Threonine aldolase (THRAi), EC 4.1.2.5
   L-Threonine => Acetaldehyde + Glycine  (cytosol)
   Genes: WP_004570664.1

Genes: WP_004569670.1, WP_004570664.1